A KEGG organism pathway
Organism: Kyrpidia tusciae (Prokaryotes > Bacteria > Bacilli > Kyrpidia)
The steps and any description are KEGG's general ones. This genome's genes are matched to them by orthology.

Reactions:
* Homogentisate => 4-Maleylacetoacetate. Homogentisate + Oxygen <=> 4-Maleylacetoacetate (R02519, EC 1.13.11.5). Catalysed by homogentisate 1,2-dioxygenase: Btus_1636.
* 4-Fumarylacetoacetate => Fumarate + Acetoacetate. Acetoacetate + Fumarate <=> 4-Fumarylacetoacetate + H2O (R01364, EC 3.7.1.2). Catalysed by fumarylacetoacetate (FAA) hydrolase: Btus_1635.
* Acrylamide => Acrylic acid. Acrylic acid + Ammonia <=> Acrylamide + H2O (R05551, EC 3.5.1.4). Catalysed by amidase: Btus_1372.
* 3-Vinylcatechol => 2-Hydroxy-6-oxoocta-2,4,7-trienoate. 3-Vinylcatechol + Oxygen <=> 2-Hydroxy-6-oxoocta-2,4,7-trienoate (R05404, EC 1.13.11.2). Catalysed by catechol 2,3-dioxygenase: Btus_0957, Btus_2070, Btus_2345, Btus_2346.
* 2-Hydroxy-6-oxoocta-2,4,7-trienoate => Acrylic acid + 2-Hydroxy-2,4-pentadienoate. 2-Hydroxy-6-oxoocta-2,4,7-trienoate + H2O <=> 2-Hydroxy-2,4-pentadienoate + Acrylic acid (R05362, EC 3.7.1.9). Catalysed by 2-hydroxymuconate-semialdehyde hydrolase: Btus_0963, Btus_2330, Btus_2900, Btus_2553.
* 2-Phenylacetamide => Phenylacetic acid. 2-Phenylacetamide + H2O <=> Phenylacetic acid + Ammonia (R02540, EC 3.5.1.4). Catalysed by amidase: Btus_1372.

The pathway described above: Styrene degradation - Kyrpidia tusciae
KEGG pathway bts00643
Class: Metabolism > Xenobiotics biodegradation and metabolism
